Organism: Boudabousia marimammalium. Proteins placed by automatic annotation (unreviewed entries).

Sub-pathway: 2-amino-4-hydroxy-6-hydroxymethyl-7,8-dihydropteridine diphosphate from 7,8-dihydroneopterin triphosphate
Step 4 of 4: 2-amino-4-hydroxy-6-hydroxymethyldihydropteridine diphosphokinase (EC 2.7.6.3); dihydroneopterin aldolase (EC 4.1.2.25). Genes: BM477_05735 (A0A1Q5PMI8)
  6-hydroxymethyl-7,8-dihydropterin + ATP = (7,8-dihydropterin-6-yl)methyl diphosphate + AMP + H(+) [RHEA:11412]
  7,8-dihydroneopterin = 6-hydroxymethyl-7,8-dihydropterin + glycolaldehyde [RHEA:10540]

Sub-pathway: 7,8-dihydrofolate from 2-amino-4-hydroxy-6-hydroxymethyl-7,8-dihydropteridine diphosphate and 4-aminobenzoate
Step 1 of 2: dihydropteroate synthase (EC 2.5.1.15). Genes: BM477_05730 (A0A1Q5PMC2)
  (7,8-dihydropterin-6-yl)methyl diphosphate + 4-aminobenzoate = 7,8-dihydropteroate + diphosphate [RHEA:19949]

Not placed at a step:
Other members. Genes: BM477_06150 (A0A1Q5PLZ9)

Pathway: tetrahydrofolate biosynthesis (cofactor biosynthesis) in Boudabousia marimammalium.
